A KEGG organism pathway
Organism: Spirosoma linguale (Prokaryotes > Bacteria > Bacteroidota > Spirosoma)
The steps and any description are KEGG's general ones. This genome's genes are matched to them by orthology.

## Genes
  Slin_0516: DNA mismatch repair protein MutS [K03555]
  Slin_0268: Smr protein/MutS2 [K07456]
  Slin_5569: DNA mismatch repair protein MutL [K03572]
  Slin_5601: UvrD/REP helicase [K03657; EC 5.6.2.4]
  Slin_6683: UvrD/REP helicase [K03657; EC 5.6.2.4]
  Slin_0501: Exodeoxyribonuclease VII [K03601; EC 3.1.11.6]
  Slin_0500: Exonuclease VII small subunit [K03602; EC 3.1.11.6]
  Slin_1195: single-stranded-DNA-specific exonuclease RecJ [K07462; EC 3.1.-.-]
  Slin_5984: single-strand binding protein [K03111]
  Slin_0531: DNA polymerase III, alpha subunit [K02337; EC 2.7.7.7]
  Slin_4880: DNA polymerase III, beta subunit [K02338; EC 2.7.7.7]
  Slin_0023: DNA polymerase III, subunits gamma and tau [K02343; EC 2.7.7.7]
  Slin_1937: DNA polymerase III, delta subunit [K02340; EC 2.7.7.7]
  Slin_6089: DNA polymerase III gamma/tau subunits-like protein [K02341; EC 2.7.7.7]
  Slin_2705: Exonuclease RNase T and DNA polymerase III [K02342; EC 2.7.7.7]
  Slin_5255: DNA polymerase III, epsilon subunit [K02342; EC 2.7.7.7]
  Slin_5942: Exonuclease RNase T and DNA polymerase III [K02342; EC 2.7.7.7]
  Slin_6834: Exonuclease RNase T and DNA polymerase III [K02342; EC 2.7.7.7]
  Slin_2539: DNA ligase, NAD-dependent [K01972; EC 6.5.1.2]

The pathway described above: Mismatch repair - Spirosoma linguale
KEGG pathway sli03430
Class: Genetic Information Processing > Replication and repair

DNA mismatch repair (MMR) is a highly conserved biological pathway that plays a key role in maintaining genomic stability. MMR corrects DNA mismatches generated during DNA replication, thereby preventing mutations from becoming permanent in dividing cells. MMR also suppresses homologous recombination and was recently shown to play a role in DNA damage signaling. Defects in MMR are associated with genome-wide instability, predisposition to certain types of cancer including HNPCC, resistance to certain chemotherapeutic agents, and abnormalities in meiosis and sterility in mammalian systems. The Escherichia coli MMR pathway has been extensively studied and is well characterized. In E. coli, the mismatch-activated MutS-MutL-ATP complex licenses MutH to incise the nearest unmethylated GATC sequence. UvrD and an exonuclease generate a gap. This gap is filled by pol III and DNA ligase. The GATC sites are then methylated by Dam. Several human MMR proteins have been identified based on their homology to E. coli MMR proteins. These include human homologs of MutS and MutL. Although E. coli MutS and MutL proteins are homodimers, human MutS and MutL homologs are heterodimers. The role of hemimethylated dGATC sites as a signal for strand discrimination is not conserved from E. coli to human. Human MMR is presumed to be nick-directed in vivo, and is thought to discriminate daughter and template strands using a strand-specific nick.
